AGORA2 Enterococcus faecalis ERR2221236: NAD metabolism
Organism: Enterococcus faecalis ERR2221236
11 reactions and 9 genes.

reaction | equation | compartment | EC | gene rule | PMID
NADK: NAD Kinase | ATP + NAD+ => ADP + H+ + NADP+ | cytosol | 2.7.1.23 | ERR2221236.contigs.RAST.CDS.1736 | -
NADK2: NAD kinase (dTTP) | dTTP + NAD+ => dTDP + H+ + NADP+ | cytosol | 2.7.1.23 | ERR2221236.contigs.RAST.CDS.1736 | -
NPR: NADH peroxidase | Hydrogen peroxide + H+ + NADH => 2 H2O + NAD+ | cytosol | - | ERR2221236.contigs.RAST.CDS.95 | -
PNP: Purine-Nucleoside Phosphorylase | phosphate + N-Ribosylnicotinamide <=> H+ + Nicotinamide + alpha-D-Ribose 1-phosphate | cytosol | 2.4.2.-, 2.4.2.1 | (ERR2221236.contigs.RAST.CDS.751 or ERR2221236.contigs.RAST.CDS.752) or ERR2221236.contigs.RAST.CDS.752 | -
NNAM: nicotinamidase | H2O + Nicotinamide => Nicotinate + Ammonium | cytosol | 3.5.1.19 | ERR2221236.contigs.RAST.CDS.566 | -
NAPRT: NAPRTase | H+ + Nicotinate + 5-Phospho-alpha-D-ribose 1-diphosphate => Nicotinate D-ribonucleotide + Diphosphate | cytosol | 2.4.2.11 | ERR2221236.contigs.RAST.CDS.1697 | -
NNATr: Nicotinate-Nucleotide Adenylyltransferase | ATP + H+ + Nicotinate D-ribonucleotide => Deamino-NAD+ + Diphosphate | cytosol | 2.7.7.1, 2.7.7.18 | ERR2221236.contigs.RAST.CDS.282 | -
NADS1: NAD synthase (nh3) | ATP + Deamino-NAD+ + Ammonium => AMP + H+ + NAD+ + Diphosphate | cytosol | 6.3.1.5, 6.3.5.1 | ERR2221236.contigs.RAST.CDS.1696 | -
NNDMBRT: Nicotinate-nucleotide dimethylbenzimidazole phosphoribosyltransferase | 5,6-Dimethylbenzimidazole + Nicotinate D-ribonucleotide => N1-(5-Phospho-alpha-D-ribosyl)-5,6-dimethylbenzimidazole + H+ + Nicotinate | cytosol | 2.4.2.21 | - | -
NP1_r: nucleotide phosphatase | H+ + Nicotinate + alpha-D-Ribose 1-phosphate <=> Nicotinate D-ribonucleoside + phosphate | cytosol | 2.4.2.1 | ERR2221236.contigs.RAST.CDS.751 or ERR2221236.contigs.RAST.CDS.752 | -
NT5C: Nicotinate D-Ribonucleotide Phosphohydrolase | H2O + Nicotinate D-ribonucleotide => Nicotinate D-ribonucleoside + phosphate | cytosol | 3.1.3.-, 3.1.3.5 | ERR2221236.contigs.RAST.CDS.931 | -

Genes: ERR2221236.contigs.RAST.CDS.1736, ERR2221236.contigs.RAST.CDS.1696, ERR2221236.contigs.RAST.CDS.1697, ERR2221236.contigs.RAST.CDS.566, ERR2221236.contigs.RAST.CDS.282, ERR2221236.contigs.RAST.CDS.751, ERR2221236.contigs.RAST.CDS.752, ERR2221236.contigs.RAST.CDS.95, ERR2221236.contigs.RAST.CDS.931